L-histidine biosynthesis in Penicillium camemberti FM 013

Class: Amino-acid biosynthesis. Proteins placed by automatic annotation (unreviewed entries).

Sub-pathway: L-histidine from 5-phospho-alpha-D-ribose 1-diphosphate
Step 1 of 9: ATP phosphoribosyltransferase (EC 2.4.2.17). Genes: PCAMFM013_S023g000121 (A0A0G4PN98)
  1-(5-phospho-beta-D-ribosyl)-ATP + diphosphate = 5-phospho-alpha-D-ribose 1-diphosphate + ATP [RHEA:18473]
Step 3 of 9: phosphoribosyl-AMP cyclohydrolase (EC 3.5.4.19); phosphoribosyl-ATP diphosphatase (EC 3.6.1.31); histidinol dehydrogenase (EC 1.1.1.23). Genes: PCAMFM013_S013g000102 (A0A0G4PEV7)
  1-(5-phospho-beta-D-ribosyl)-5'-AMP + H2O = 1-(5-phospho-beta-D-ribosyl)-5-[(5-phospho-beta-D-ribosylamino)methylideneamino]imidazole-4-carboxamide [RHEA:20049]
  1-(5-phospho-beta-D-ribosyl)-ATP + H2O = 1-(5-phospho-beta-D-ribosyl)-5'-AMP + diphosphate + H(+) [RHEA:22828]
  L-histidinol + 2 NAD(+) + H2O = L-histidine + 2 NADH + 3 H(+) [RHEA:20641]
Step 4 of 9: 1-(5-phosphoribosyl)-5-[(5-phosphoribosylamino)methylideneamino]imidazole-4-carboxamide isomerase (EC 5.3.1.16). Genes: PCAMFM013_S018g000233 (A0A0G4PJF1)
  1-(5-phospho-beta-D-ribosyl)-5-[(5-phospho-beta-D-ribosylamino)methylideneamino]imidazole-4-carboxamide = 5-[(5-phospho-1-deoxy-D-ribulos-1-ylimino)methylamino]-1-(5-phospho-beta-D-ribosyl)imidazole-4-carboxamide [RHEA:15469]
Step 5 of 9: imidazole glycerol-phosphate synthase (EC 4.3.2.10); glutaminase (EC 3.5.1.2). Genes: PCAMFM013_S037g000014 (A0A0G4PT15)
  5-[(5-phospho-1-deoxy-D-ribulos-1-ylimino)methylamino]-1-(5-phospho-beta-D-ribosyl)imidazole-4-carboxamide + L-glutamine = D-erythro-1-(imidazol-4-yl)glycerol 3-phosphate + 5-amino-1-(5-phospho-beta-D-ribosyl)imidazole-4-carboxamide + L-glutamate + H(+) [RHEA:24793]
  L-glutamine + H2O = L-glutamate + NH4(+) [RHEA:15889]
Step 6 of 9: imidazoleglycerol-phosphate dehydratase (EC 4.2.1.19). Genes: PCAMFM013_S006g000450 (A0A0G4P6G5)
  D-erythro-1-(imidazol-4-yl)glycerol 3-phosphate = 3-(imidazol-4-yl)-2-oxopropyl phosphate + H2O [RHEA:11040]
Step 8 of 9: histidinol-phosphatase (EC 3.1.3.15). Genes: PCAMFM013_S010g000382 (A0A0G4PCE6)
  L-histidinol phosphate + H2O = L-histidinol + phosphate [RHEA:14465]
Step 9 of 9: histidinol dehydrogenase (EC 1.1.1.23). Genes: PCAMFM013_S002g000746 (A0A0G4NXU7)
  L-histidinol + 2 NAD(+) + H2O = L-histidine + 2 NADH + 3 H(+) [RHEA:20641]
